Bipolaris_sorokiniana_COBRApy_compatible (JorgeAEP/JorgeEspejel_MasterThesis): Caprolactam degradation
Organism: Bipolaris sorokiniana
5 reactions and 16 genes.

1. cyclohexanone,NADPH:oxygen oxidoreductase (6-hydroxylating 1,2-lactonizing) (R02231), EC 1.14.13.22
   NADPH + Oxygen + H+ + Cyclohexanone <-> H2O + NADP+ + epsilon-Caprolactone  (system)
   Genes: COCSADRAFT_149170 or COCSADRAFT_161436
   Note: Included by getKEGGModelForOrganism (using HMMs)

2. epsilon-caprolactone lactonohydrolase (R03751), EC 3.1.1.17, 3.1.1.83
   H2O + epsilon-Caprolactone <-> 6-Hydroxyhexanoic acid  (system)
   Genes: COCSADRAFT_310987 or COCSADRAFT_36796 or COCSADRAFT_37253
   Note: Included by getKEGGModelForOrganism (using HMMs)

3. 6-hydroxyhexanoate:NADP+ oxidoreductase (R05231), EC 1.1.1.2
   NADP+ + 6-Hydroxyhexanoic acid <-> NADPH + H+ + Adipate semialdehyde  (system)
   Genes: COCSADRAFT_190646 or COCSADRAFT_28095 or COCSADRAFT_32054 or COCSADRAFT_41905 or COCSADRAFT_89350 or COCSADRAFT_90781 or COCSADRAFT_238671
   Note: Included by getKEGGModelForOrganism (using HMMs)

4. (3S)-3-hydroxyacyl-CoA hydro-lyase (R06942), EC 4.2.1.17
   H2O + 5-Carboxy-2-pentenoyl-CoA <-> (3S)-3-Hydroxyadipyl-CoA  (system)
   Genes: COCSADRAFT_149660 or COCSADRAFT_149743 or COCSADRAFT_124853
   Note: Included by getKEGGModelForOrganism (using HMMs)

5. (S)-3-hydroxyacyl-CoA:NAD+ oxidoreductase (R06941), EC 1.1.1.35, 1.1.1.157
   NAD+ + (3S)-3-Hydroxyadipyl-CoA <-> NADH + H+ + 3-Oxoadipyl-CoA  (system)
   Genes: COCSADRAFT_149660 or COCSADRAFT_202813
   Note: Included by getKEGGModelForOrganism (using HMMs)

Genes: COCSADRAFT_149170, COCSADRAFT_161436, COCSADRAFT_310987, COCSADRAFT_36796, COCSADRAFT_37253, COCSADRAFT_190646, COCSADRAFT_28095, COCSADRAFT_32054, COCSADRAFT_41905, COCSADRAFT_89350, COCSADRAFT_90781, COCSADRAFT_238671, COCSADRAFT_149660, COCSADRAFT_202813, COCSADRAFT_149743, COCSADRAFT_124853